L-methionine biosynthesis via de novo pathway in Desulfovibrio piger

Class: Amino-acid biosynthesis. Proteins placed by automatic annotation (unreviewed entries).

Sub-pathway: L-homoserine from L-aspartate
Step 1 of 3: aspartate kinase (EC 2.7.2.4). Genes: DESPIGER_0668 (A0A1K1LCX0)
  L-aspartate + ATP = 4-phospho-L-aspartate + ADP [RHEA:23776]
Step 2 of 3: aspartate-semialdehyde dehydrogenase (EC 1.2.1.11). Genes: asd (DESPIGER_2014, A0A1K1LK31)
  L-aspartate 4-semialdehyde + phosphate + NADP(+) = 4-phospho-L-aspartate + NADPH + H(+) [RHEA:24284]
Step 3 of 3: homoserine dehydrogenase (EC 1.1.1.3). Genes: DESPIGER_1927 (A0A1K1LGD8)
  L-homoserine + NADP(+) = L-aspartate 4-semialdehyde + NADPH + H(+) [RHEA:15761]

Sub-pathway: L-methionine from L-homocysteine (MetH route)
Step 1 of 1: methionine synthase (EC 2.1.1.13). Genes: DESPIGER_0595 (A0A1K1LCQ8)
  (6S)-5-methyl-5,6,7,8-tetrahydrofolate + L-homocysteine = (6S)-5,6,7,8-tetrahydrofolate + L-methionine [RHEA:11172]

Sub-pathway: O-acetyl-L-homoserine from L-homoserine
Step 1 of 1: homoserine O-acetyltransferase (EC 2.3.1.31). Genes: metAA (DESPIGER_1019, A0A1K1LDW1)
  L-homoserine + acetyl-CoA = O-acetyl-L-homoserine + CoA [RHEA:13701]
